Chromatin organisation > post-translational histone modification > PRC1 bifunctional histone ubiquitination and methylation reader complex > core components
Musa acuminata, MapMan bin assignment (PLAZA 5.0)

Identifier: 12.3.6.1
Parent bin: Chromatin organisation > post-translational histone modification > PRC1 bifunctional histone ubiquitination and methylation reader complex
Child terms with annotated genes: Chromatin organisation > post-translational histone modification > PRC1 bifunctional histone ubiquitination and methylation reader complex > core components > modification writer component BMI1 (4); Chromatin organisation > post-translational histone modification > PRC1 bifunctional histone ubiquitination and methylation reader complex > core components > modification writer component RING1 (3); Chromatin organisation > post-translational histone modification > PRC1 bifunctional histone ubiquitination and methylation reader complex > core components > regulatory component EMF1 (3); Chromatin organisation > post-translational histone modification > PRC1 bifunctional histone ubiquitination and methylation reader complex > core components > modification reader component LHP1 (2); Chromatin organisation > post-translational histone modification > PRC1 bifunctional histone ubiquitination and methylation reader complex > core components > LHP1-regulatory component ELP1 (1)

Chromatin organisation > post-translational histone modification > PRC1 bifunctional histone ubiquitination and methylation reader complex > core components > modification writer component BMI1 (4):
Ma09_g10340, Ma05_g03070, Ma07_g17490, Ma04_g18290

Chromatin organisation > post-translational histone modification > PRC1 bifunctional histone ubiquitination and methylation reader complex > core components > modification writer component RING1 (3):
Ma07_g00300, Ma09_g11110, Ma04_g39790

Chromatin organisation > post-translational histone modification > PRC1 bifunctional histone ubiquitination and methylation reader complex > core components > regulatory component EMF1 (3):
Ma02_g11070, Ma03_g16430, Ma08_g27990

Chromatin organisation > post-translational histone modification > PRC1 bifunctional histone ubiquitination and methylation reader complex > core components > modification reader component LHP1 (2):
Ma11_g07670, Ma10_g07460

Chromatin organisation > post-translational histone modification > PRC1 bifunctional histone ubiquitination and methylation reader complex > core components > LHP1-regulatory component ELP1 (1):
Ma01_g12360
